# Glutathione metabolism - Pleurodeles waltl (Iberian ribbed newt)
KEGG pathway pwl00480
Organism: Pleurodeles waltl (Iberian ribbed newt) (Eukaryotes > Animals > Amphibians > Caudata)
Derived from the reference map by orthology, which does not show that the pathway is active here.
Class: Metabolism > Metabolism of other amino acids

## Glutathione biosynthesis, glutamate => glutathione (module M00118, complete in this genome)
Step 1: L-Glutamate => gamma-L-Glutamyl-L-cysteine. ATP + L-Glutamate + L-Cysteine <=> ADP + Orthophosphate + gamma-L-Glutamyl-L-cysteine (R00894, EC 6.3.2.2). Catalysed by glutamate---cysteine ligase catalytic subunit: GCLC (138296559); glutamate---cysteine ligase regulatory subunit: GCLM (138292695).
Step 2: gamma-L-Glutamyl-L-cysteine => Glutathione. ATP + gamma-L-Glutamyl-L-cysteine + Glycine <=> ADP + Orthophosphate + Glutathione (R00497, EC 6.3.2.3). Catalysed by glutathione synthase: 138274853.

## Further reactions
  gamma-L-Glutamyl-L-cysteine => L-Cysteine + 5-Oxoproline. gamma-L-Glutamyl-L-cysteine <=> 5-Oxoproline + L-Cysteine (R02743, EC 4.3.2.9). Catalysed by gamma-glutamylcyclotransferase: GGCT (138262155).
  5-Oxoproline => L-Glutamate. ATP + 5-Oxoproline + 2 H2O <=> ADP + Orthophosphate + L-Glutamate (R00251, EC 3.5.2.9). Catalysed by 5-oxoprolinase (ATP-hydrolysing): OPLAH (138282939).
  NADPH + Glutathione disulfide => NADP+ + Glutathione. 2 Glutathione + NADP+ <=> Glutathione disulfide + NADPH + H+ (R00115, EC 1.8.1.7). Catalysed by glutathione reductase (NADPH): GSR (138299262).
  Glutathione => Glutathione disulfide. Hydrogen peroxide + 2 Glutathione <=> Glutathione disulfide + 2 H2O (R00274, EC 1.11.1.9). Catalysed by glutathione peroxidase: GPX3 (138245718), GPX1 (138259249), GPX2 (138260429), GPX8 (138283853), GPX7 (138293439), 138302107.
  Glutathione => Cys-Gly + L-Glutamate. Glutathione + H2O <=> Cys-Gly + L-Glutamate (R00494, EC 3.4.19.13). Catalysed by gamma-glutamyltranspeptidase / glutathione hydrolase: GGT6 (138257158), 138265558, GGT7 (138304078); gamma-glutamyltranspeptidase / glutathione hydrolase / leukotriene-C4 hydrolase: GGT1 (138266380), GGT5 (138266382).
  Cys-Gly => Glycine + L-Cysteine. Cys-Gly + H2O <=> L-Cysteine + Glycine (R00899, EC 3.4.11.1, 3.4.11.2). Catalysed by aminopeptidase N: 138284178, 138284179, 138284181, 138284182, 138284183, 138284184; cytosol aminopeptidase: LAP3 (138248577).
  Glutathione + L-Amino acid => (5-L-Glutamyl)-L-amino acid + Cys-Gly. Glutathione + L-Amino acid <=> Cys-Gly + (5-L-Glutamyl)-L-amino acid (R01262, EC 2.3.2.2). Catalysed by gamma-glutamyltranspeptidase / glutathione hydrolase: GGT6, 138265558, GGT7; gamma-glutamyltranspeptidase / glutathione hydrolase / leukotriene-C4 hydrolase: GGT1, GGT5.
  (5-L-Glutamyl)-L-amino acid <=> 5-Oxoproline + L-Amino acid (R03749, EC 4.3.2.9). Catalysed by gamma-glutamylcyclotransferase: GGCT.
  Glutathione => Glutathione disulfide. Insulin + 2 Glutathione <=> Reduced insulin + Glutathione disulfide (R02824, EC 1.8.4.2). Catalysed by protein-disulfide reductase (glutathione): TXNDC12 (138293448).
  Glutathione => Glutathione disulfide. Lipid hydroperoxide + 2 Glutathione <=> Lipid + Glutathione disulfide + 2 H2O (R03167, EC 1.11.1.12). Catalysed by phospholipid-hydroperoxide glutathione peroxidase: GPX4 (138267518).
  RX + Glutathione => R-S-Glutathione. RX + Glutathione <=> Halide + R-S-Glutathione (R03522, EC 2.5.1.18). Catalysed by glutathione S-transferase: MGST1 (138287743); glutathione S-transferase kappa 1: 138303647, GSTK1 (138303649); glutathione transferase: LANCL1 (138285562).
  R-S-Glutathione => R-S-Cysteinylglycine + L-Glutamate. R-S-Glutathione + H2O <=> R-S-Cysteinylglycine + L-Glutamate (R03916, EC 2.3.2.2). Catalysed by gamma-glutamyltranspeptidase / glutathione hydrolase: GGT6, 138265558, GGT7; gamma-glutamyltranspeptidase / glutathione hydrolase / leukotriene-C4 hydrolase: GGT1, GGT5.
  R-S-Cysteinylglycine => S-Substituted L-cysteine + Glycine. R-S-Cysteinylglycine + H2O <=> S-Substituted L-cysteine + Glycine (R04951, EC 3.4.11.1, 3.4.11.2). Catalysed by aminopeptidase N: 138284178, 138284179, 138284181, 138284182, 138284183, 138284184; cytosol aminopeptidase: LAP3.
  S-Substituted L-cysteine + Acetyl-CoA => S-Substituted N-acetyl-L-cysteine. Acetyl-CoA + S-Substituted L-cysteine <=> CoA + S-Substituted N-acetyl-L-cysteine (R04950, EC 2.3.1.80). Catalysed by N-acetyltransferase 8: 138259489, 138288790.
  Glutathione => Glutathione disulfide. Protein dithiol + Glutathione disulfide <=> Protein disulfide + 2 Glutathione (R03915, EC 1.8.4.2). Catalysed by protein-disulfide reductase (glutathione): TXNDC12.
  Glutathione <=> Cys-Gly + 5-Oxoproline (R11861, EC 4.3.2.7). Catalysed by glutathione-specific gamma-glutamylcyclotransferase: CHAC1 (138260277), CHAC2 (138295649).
  Glutathione => Glutathione disulfide. 2 Glutathione + ROOH <=> Glutathione disulfide + H2O + ROH (R12578, EC 1.11.1.27). Catalysed by peroxiredoxin 6: PRDX6 (138292778).
  Spermidine => Spermine. S-Adenosylmethioninamine + Spermidine <=> 5'-Methylthioadenosine + Spermine (R02869, EC 2.5.1.22). Catalysed by spermine synthase: SMS (138250187).
  Tryparedoxin => Tryparedoxin disulfide. 2'-Deoxyribonucleoside diphosphate + Tryparedoxin disulfide + H2O <=> Ribonucleoside diphosphate + Tryparedoxin (R08363, EC 1.17.4.1). Catalysed by ribonucleoside-diphosphate reductase subunit M1: RRM1 (138249704); ribonucleoside-diphosphate reductase subunit M2: RRM2B (138282728), RRM2 (138296612).
  Trypanothione => Trypanothione disulfide. 2'-Deoxyribonucleoside diphosphate + Trypanothione disulfide + H2O <=> Ribonucleoside diphosphate + Trypanothione (R08364, EC 1.17.4.1). Catalysed by ribonucleoside-diphosphate reductase subunit M1: RRM1; ribonucleoside-diphosphate reductase subunit M2: RRM2B, RRM2.
  NADP+ => NADPH. Isocitrate + NADP+ <=> 2-Oxoglutarate + CO2 + NADPH + H+ (R00267, EC 1.1.1.42). Catalysed by isocitrate dehydrogenase: IDH2 (138284175), IDH1 (138285679).
  NADP+ => NADPH. 6-Phospho-D-gluconate + NADP+ <=> D-Ribulose 5-phosphate + CO2 + NADPH + H+ (R01528, EC 1.1.1.44). Catalysed by 6-phosphogluconate dehydrogenase: PGD (138301095).
  NADP+ => NADPH. beta-D-Glucose 6-phosphate + NADP+ <=> D-Glucono-1,5-lactone 6-phosphate + NADPH + H+ (R02736, EC 1.1.1.363, 1.1.1.49). Catalysed by glucose-6-phosphate 1-dehydrogenase: G6PD (138260859).
  L-Ornithine => Putrescine. L-Ornithine <=> Putrescine + CO2 (R00670, EC 4.1.1.17). Catalysed by ornithine decarboxylase: 138284530.
  Putrescine => Spermidine. S-Adenosylmethioninamine + Putrescine <=> 5'-Methylthioadenosine + Spermidine (R01920, EC 2.5.1.16). Catalysed by spermidine synthase: SRM (138301108).
  Cadaverine => Aminopropylcadaverine. S-Adenosylmethioninamine + Cadaverine <=> 5'-Methylthioadenosine + Aminopropylcadaverine (R08359, EC 2.5.1.16). Catalysed by spermidine synthase: SRM.

## Modules complete in this genome
  Glutathione biosynthesis, glutamate => glutathione (M00118)
